MapMan bin: Cell cycle organisation > DNA replication > initiation
Species: Lotus japonicus
Database: MapMan bin assignment (PLAZA 5.0)
Identifier: 13.2.2
Parent bin: Cell cycle organisation > DNA replication
Child terms with annotated genes: Cell cycle organisation > DNA replication > initiation > auxiliary factor (CDC45) (1); Cell cycle organisation > DNA replication > initiation > MCM8-9 auxiliary complex (2); Cell cycle organisation > DNA replication > initiation > CDC45-recruitment factor (MCM10) (1); Cell cycle organisation > DNA replication > initiation > replicated DNA checkpoint protein (TopBP1) (1); Cell cycle organisation > DNA replication > initiation > GINS DNA replication fork maintenance complex (5)

Cell cycle organisation > DNA replication > initiation > auxiliary factor (CDC45) (1):
Lj1g0018468

Cell cycle organisation > DNA replication > initiation > MCM8-9 auxiliary complex (2):
Lj1g0004431 Lj6g0015129

Cell cycle organisation > DNA replication > initiation > CDC45-recruitment factor (MCM10) (1):
Lj1g0009253

Cell cycle organisation > DNA replication > initiation > replicated DNA checkpoint protein (TopBP1) (1):
Lj5g0006877

Cell cycle organisation > DNA replication > initiation > GINS DNA replication fork maintenance complex (5):
- Lj6g0025019
- Lj3g0003769
- Lj1g0024127
- Lj3g0005798
- Lj1g0018800
